Gluconeogenesis in Komagataeibacter rhaeticus

Class: Carbohydrate biosynthesis. Proteins placed by automatic annotation (unreviewed entries).

Member: triose-phosphate isomerase (EC 5.3.1.1). Genes: tpiA (GWK63_09570, A0A181CBM1)
  D-glyceraldehyde 3-phosphate = dihydroxyacetone phosphate [RHEA:18585]
